Purine nucleoside salvage in Clostridium saccharoperbutylacetonicum N1-4(HMT)

Class: Purine metabolism. Proteins placed by automatic annotation (unreviewed entries).

Member: purine-nucleoside phosphorylase (EC 2.4.2.1). Genes: punA (Cspa_c16280, M1MGC5)
  a purine 2'-deoxy-D-ribonucleoside + phosphate = a purine nucleobase + 2-deoxy-alpha-D-ribose 1-phosphate [RHEA:36431]
